One subsystem of EMBL GEMs Caldicellulosiruptor bescii DSM 6725, a genome-scale metabolic model of Caldicellulosiruptor bescii DSM 6725: 6 reactions and 4 genes.
The model file names no subsystems; reactions are grouped by the subsystem or pathway that their identifiers have in BiGG, VMH, KEGG or MetaCyc, so a group may be only a fragment of its pathway.

1. Beta glucosidase  cellobiose, EC 3.2.1.21, 3.2.1.74
   H2O + Cellobiose => 2 D-Glucose  (extracellular space)
   Genes: ATHE_RS02260

2. Beta glucosidase  methyl alpha D glucoside, EC 3.2.1.21
   H2O + Alpha Methyl D glucoside => D-Glucose + Methanol  (extracellular space)
   Genes: ATHE_RS02260

3. Beta glucosidase, EC 3.2.1.21
   H2O + Beta Methylglucoside => D-Glucose + Methanol  (extracellular space)
   Genes: ATHE_RS02260

4. Alpha N arabinofuranosidase
   3 H2O + Alpha L Arabinan => 3 L-Arabinose  (extracellular space)
   Genes: arfA

5. Maltodextrin glucosidase  dextrin
   2 H2O + Dextrin => 2 D-Glucose  (cytosol)
   Genes: ATHE_RS00810

6. B phosphoglucomutase, EC 5.4.2.6
   Beta D glucose 6 phosphate <=> Beta D Glucose 1 phosphate  (cytosol)
   Genes: ATHE_RS01955

Subsystem: Carbohydrates and related molecules